Organism: Mus musculus (translated from human by orthology)
Evidence: text mining, prediction, high-throughput screens or automatic expansion of pathway diagrams; not curated as such by hand

Text-mined or predicted regulation:
Transcription factors without a cited paper, each regulates transcription of [this gene product]: Cebpb, Ep300, Foxa2, Hdac2, Hey1, Hnf4g, Rxra, Sp1 [ENCODE-distal]; Ctcf, Stat1 [ARACNe-GTEx, PAZAR, DoRothEA confidence D]; E2f1, E2f4, Ets1, Fos, Gata2, Gata3, Runx1, Tal1, Tfap2c [PAZAR, DoRothEA confidence D]; Foxa1, Hnf4a [ENCODE-distal, PAZAR, DoRothEA confidence D]; Snapc4 [ReMap, DoRothEA confidence D]

Target: Prrc1
Identifier: Q3UPH1
Protein name: Protein PRRC1